# Cysteine and methionine metabolism - Rhizobium acidisoli
KEGG pathway rad00270
Organism: Rhizobium acidisoli (Prokaryotes > Bacteria > Alphaproteobacteria > Rhizobium)
The steps and any description are KEGG's general ones. This genome's genes are matched to them by orthology.
Class: Metabolism > Amino acid metabolism

Cysteine and methionine are sulfur-containing amino acids. Cysteine is synthesized from serine through different pathways in different organism groups. In bacteria and plants, cysteine is converted from serine (via acetylserine) by transfer of hydrogen sulfide. In animals, methionine-derived homocysteine is used as sulfur source and its condensation product with serine (cystathionine) is converted to cysteine. Cysteine is metabolized to pyruvate in multiple routes. Methionine is an essential amino acid, which animals cannot synthesize. In bacteria and plants, methionine is synthesized from aspartate. S-Adenosylmethionine (SAM), synthesized from methionine and ATP, is a methyl group donor in many important transfer reactions including DNA methylation for regulation of gene expression. SAM may also be used to regenerate methionine in the methionine salvage pathway.

Cysteine biosynthesis, serine => cysteine (module M00021, complete in this genome):
1) L-Serine <=> O-Acetyl-L-serine. L-Serine + Acetyl-CoA <=> O-Acetyl-L-serine + CoA (R00586, EC 2.3.1.30). Catalysed by serine O-acetyltransferase: cysE (CO657_07995), cysE (CO657_17415), CO657_23745.
2) O-Acetyl-L-serine + Hydrogen sulfide => L-Cysteine. O-Acetyl-L-serine + Hydrogen sulfide <=> L-Cysteine + Acetate (R00897, EC 2.5.1.47). Catalysed by cysteine synthase: CO657_07305, cysK (CO657_22125).

Methionine biosynthesis, aspartate => homoserine => methionine (module M00017, partly present):
1) L-Aspartate => 4-Phospho-L-aspartate. ATP + L-Aspartate <=> ADP + 4-Phospho-L-aspartate (R00480, EC 2.7.2.4). Catalysed by aspartate kinase: CO657_18125, CO657_24940.
2) 4-Phospho-L-aspartate => L-Aspartate 4-semialdehyde. L-Aspartate 4-semialdehyde + Orthophosphate + NADP+ <=> 4-Phospho-L-aspartate + NADPH + H+ (R02291, EC 1.2.1.11). Catalysed by aspartate-semialdehyde dehydrogenase: CO657_20085.
3) L-Aspartate 4-semialdehyde <=> L-Homoserine. L-Homoserine + NAD+ <=> L-Aspartate 4-semialdehyde + NADH + H+ (R01773, EC 1.1.1.3). Catalysed by homoserine dehydrogenase: CO657_07850, CO657_28660. Alternatively: L-Homoserine + NADP+ <=> L-Aspartate 4-semialdehyde + NADPH + H+ (R01775, EC 1.1.1.3). Catalysed by homoserine dehydrogenase: CO657_07850, CO657_28660.
4) L-Homoserine <=> O-Succinyl-L-homoserine. Succinyl-CoA + L-Homoserine <=> CoA + O-Succinyl-L-homoserine (R01777, EC 2.3.1.46). Catalysed by homoserine O-succinyltransferase/O-acetyltransferase: CO657_19470.
5) O-Succinyl-L-homoserine => L-Cystathionine. Reaction R03260. No gene is listed for this step.
6) From the product of step 3: L-Homoserine => O-Phospho-L-homoserine. Reaction R01771. No gene is listed for this step.
7) O-Phospho-L-homoserine => L-Cystathionine. Reaction R13363. No gene is listed for this step.
8) L-Cystathionine => L-Homocysteine. L-Cystathionine + H2O <=> L-Homocysteine + Ammonia + Pyruvate (R01286, EC 4.4.1.13). Catalysed by cysteine-S-conjugate beta-lyase: CO657_07975.
9) L-Homocysteine => L-Methionine. 5-Methyltetrahydrofolate + L-Homocysteine <=> Tetrahydrofolate + L-Methionine (R00946, EC 2.1.1.13). Catalysed by 5-methyltetrahydrofolate--homocysteine methyltransferase: CO657_13465.

Methionine degradation (module M00035, partly present):
1) L-Methionine => S-Adenosyl-L-methionine. Orthophosphate + Diphosphate + S-Adenosyl-L-methionine <=> ATP + L-Methionine + H2O (R00177, EC 2.5.1.6). Catalysed by S-adenosylmethionine synthetase: CO657_00065.
2) S-Adenosyl-L-methionine => S-Adenosyl-L-homocysteine. S-Adenosyl-L-methionine + DNA cytosine <=> S-Adenosyl-L-homocysteine + 5-Methylcytosine in DNA (R04858, EC 2.1.1.37). Catalysed by DNA (cytosine-5)-methyltransferase 1: dcm (CO657_07165), CO657_11135, CO657_11160, dcm (CO657_23575).
3) S-Adenosyl-L-homocysteine => L-Homocysteine. S-Adenosyl-L-homocysteine + H2O <=> Adenosine + L-Homocysteine (R00192, EC 3.13.2.1). Catalysed by adenosylhomocysteinase: CO657_02325, CO657_20380.
4) L-Serine + L-Homocysteine => L-Cystathionine. Reaction R01290. No gene is listed for this step.

Further reactions:
* S-Adenosyl-L-methionine => S-Adenosylmethioninamine. S-Adenosyl-L-methionine + H+ <=> S-Adenosylmethioninamine + CO2 (R00178, EC 4.1.1.50). Catalysed by S-adenosylmethionine decarboxylase: speD (CO657_25295).
* 5'-Methylthioadenosine => 5-Methylthio-D-ribose. 5'-Methylthioadenosine + H2O <=> Adenine + 5-Methylthio-D-ribose (R01401, EC 3.2.2.9). Catalysed by adenosylhomocysteine nucleosidase: CO657_21970.
* 5'-Methylthioadenosine => S-Methyl-5-thio-D-ribose 1-phosphate. 5'-Methylthioadenosine + Orthophosphate <=> Adenine + S-Methyl-5-thio-D-ribose 1-phosphate (R01402, EC 2.4.2.28). Catalysed by 5'-methylthioadenosine phosphorylase: CO657_35815; purine-nucleoside/S-methyl-5'-thioadenosine phosphorylase / adenosine deaminase: pgeF (CO657_14115).
* 2-Hydroxy-3-keto-5-methylthiopentenyl-1-phosphate => 1,2-Dihydroxy-5-(methylthio)pent-1-en-3-one. 2-Hydroxy-3-keto-5-methylthiopentenyl-1-phosphate + H2O <=> 1,2-Dihydroxy-5-(methylthio)pent-1-en-3-one + Orthophosphate (R07394, EC 3.1.3.87). Catalysed by 2-hydroxy-3-keto-5-methylthiopentenyl-1-phosphate phosphatase: CO657_23490, CO657_30995.
* 4-Methylthio-2-oxobutanoic acid => L-Methionine. 4-Methylthio-2-oxobutanoic acid + L-Glutamate <=> L-Methionine + 2-Oxoglutarate (R07396, EC 2.6.1.57). Catalysed by aromatic-amino-acid transaminase: CO657_26740.
* S-Adenosyl-L-homocysteine => S-Ribosyl-L-homocysteine. S-Adenosyl-L-homocysteine + H2O <=> S-Ribosyl-L-homocysteine + Adenine (R00194, EC 3.2.2.9). Catalysed by adenosylhomocysteine nucleosidase: CO657_21970.
* L-Methionine => Methanethiol. L-Methionine + H2O <=> Methanethiol + Ammonia + 2-Oxobutanoate (R00654, EC 4.4.1.11). Catalysed by methionine-gamma-lyase: CO657_28265.
* Methanethiol => L-Methionine. O-Acetyl-L-homoserine + Methanethiol <=> L-Methionine + Acetate (R00651, EC 2.5.1.49). Catalysed by O-acetylhomoserine (thiol)-lyase: CO657_06235.
* S-Adenosyl-L-methionine => N-Acyl-L-homoserine lactone + 5'-Methylthioadenosine. Acyl-[acyl-carrier protein] + S-Adenosyl-L-methionine <=> Acyl-carrier protein + 5'-Methylthioadenosine + N-Acyl-L-homoserine lactone (R08940, EC 2.3.1.184). Catalysed by acyl homoserine lactone synthase: CO657_13550; acyl homoserine lactone synthase: CO657_27805.
* L-Homoserine => O-Acetyl-L-homoserine. Acetyl-CoA + L-Homoserine <=> CoA + O-Acetyl-L-homoserine (R01776, EC 2.3.1.31). Catalysed by homoserine O-succinyltransferase/O-acetyltransferase: CO657_19470.
* O-Acetyl-L-homoserine => L-Homocysteine. O-Acetyl-L-homoserine + Hydrogen sulfide <=> L-Homocysteine + Acetate (R01287, EC 2.5.1.49). Catalysed by O-acetylhomoserine (thiol)-lyase: CO657_06235.
* O-Acetyl-L-homoserine => L-Homocysteine. O-Acetyl-L-homoserine + Thiosulfate + Thioredoxin + H+ <=> L-Homocysteine + Sulfite + Thioredoxin disulfide + Acetate (R02026). Catalysed by O-acetylhomoserine (thiol)-lyase: CO657_06235.
* 2-Oxobutanoate <=> (S)-2-Aminobutanoate. (S)-2-Aminobutanoate + 2-Oxoglutarate <=> 2-Oxobutanoate + L-Glutamate (R10991, EC 2.6.1.42). Catalysed by branched-chain amino acid aminotransferase: CO657_04455, CO657_12580.
* (S)-2-Aminobutanoate => gamma-L-Glutamyl-L-2-aminobutyrate. ATP + L-Glutamate + (S)-2-Aminobutanoate <=> ADP + Orthophosphate + gamma-L-Glutamyl-L-2-aminobutyrate (R10993, EC 6.3.2.2). Catalysed by glutamate---cysteine ligase: CO657_02300.
* gamma-L-Glutamyl-L-2-aminobutyrate => Ophthalmate. ATP + gamma-L-Glutamyl-L-2-aminobutyrate + Glycine <=> ADP + Orthophosphate + Ophthalmate (R10994, EC 6.3.2.3). Catalysed by glutathione synthase: CO657_22110.
* O-Succinyl-L-homoserine => L-Homocysteine. O-Succinyl-L-homoserine + Hydrogen sulfide <=> L-Homocysteine + Succinate (R01288, EC 2.5.1.-). Catalysed by O-succinylhomoserine sulfhydrylase: CO657_00910.
* L-Cysteine <=> Pyruvate. L-Cysteine + H2O <=> Hydrogen sulfide + Pyruvate + Ammonia (R00782, EC 4.4.1.13). Catalysed by cysteine-S-conjugate beta-lyase: CO657_07975.
* 3-Sulfino-L-alanine => 3-Sulfinylpyruvate. 3-Sulfino-L-alanine + 2-Oxoglutarate <=> 3-Sulfinylpyruvate + L-Glutamate (R02619, EC 2.6.1.1). Catalysed by aspartate aminotransferase: CO657_34570, CO657_14000.
* Mercaptopyruvate => Pyruvate. Mercaptopyruvate + Thioredoxin <=> Hydrogen sulfide + Pyruvate + Thioredoxin disulfide (R03105, EC 2.8.1.2). Catalysed by thiosulfate/3-mercaptopyruvate sulfurtransferase: sseA (CO657_07295).
* L-Cysteine <=> Mercaptopyruvate. L-Cysteine + 2-Oxoglutarate <=> Mercaptopyruvate + Glutamate (R00896, EC 2.6.1.1). Catalysed by aspartate aminotransferase: CO657_34570, CO657_14000.
* L-Cysteate <=> 3-Sulfopyruvate. L-Cysteate + 2-Oxoglutarate <=> 3-Sulfopyruvate + L-Glutamate (R02433, EC 2.6.1.1). Catalysed by aspartate aminotransferase: CO657_34570, CO657_14000.
* L-Cysteate => HSO3- + Pyruvate. L-Cysteate + H2O <=> Pyruvate + HSO3- + Ammonia (R07634, EC 4.4.1.25). Catalysed by L-cysteate sulfo-lyase: CO657_30285.
* L-Cystine => Thiocysteine. L-Cystine + H2O <=> Pyruvate + Ammonia + Thiocysteine (R02408, EC 4.4.1.13). Catalysed by cysteine-S-conjugate beta-lyase: CO657_07975.
* L-Serine => Dehydroalanine. L-Serine <=> Dehydroalanine + H2O (R00590, EC 4.3.1.17). Catalysed by L-serine dehydratase: CO657_09350; L-serine/L-threonine ammonia-lyase: CO657_20040.
* O-Phospho-L-serine <=> 3-Phosphonooxypyruvate. O-Phospho-L-serine + 2-Oxoglutarate <=> 3-Phosphonooxypyruvate + L-Glutamate (R04173, EC 2.6.1.52). Catalysed by phosphoserine aminotransferase: CO657_16425.
* 3-Phosphonooxypyruvate <=> 3-Phospho-D-glycerate. 3-Phospho-D-glycerate + NAD+ <=> 3-Phosphonooxypyruvate + NADH + H+ (R01513, EC 1.1.1.95). Catalysed by D-3-phosphoglycerate dehydrogenase / 2-oxoglutarate reductase: CO657_16420, CO657_23050, CO657_27335.
* O-Phospho-L-serine => L-Cysteine. O-Phospho-L-serine + Hydrogen sulfide <=> L-Cysteine + Orthophosphate (R07274, EC 2.5.1.47). Catalysed by cysteine synthase: CO657_07305, cysK.
* (2R)-3-Sulfolactate <=> 3-Sulfopyruvate. (2R)-3-Sulfolactate + NAD+ <=> 3-Sulfopyruvate + NADH + H+ (R07136, EC 1.1.1.37). Catalysed by malate dehydrogenase: mdh (CO657_18860).
* D-Cysteate + H2O <=> Pyruvate + HSO3- + Ammonia (R13759). Catalysed by L-cysteate sulfo-lyase: CO657_30285.

Compounds on the reference map, across all species:
S-Adenosyl-L-methionine; S-Adenosyl-L-homocysteine; Pyruvate; L-Alanine; L-Aspartate; Glutathione; Sulfate; L-Serine; L-Methionine; Sulfite; L-Cysteine; 2-Oxobutanoate; L-Homocysteine; 5'-Methylthioadenosine; 3-Phospho-D-glycerate; L-Homoserine; Hydrogen sulfide; Methanethiol; L-Aspartate 4-semialdehyde; L-Cystine; L-Cysteate; 3-Sulfino-L-alanine; D-Cysteine; Mercaptopyruvate; O-Acetyl-L-serine; O-Phospho-L-serine; O-Acetyl-L-homoserine; O-Succinyl-L-homoserine; S-Adenosylmethioninamine; 4-Methylthio-2-oxobutanoic acid; 1-Aminocyclopropane-1-carboxylate; L-Homocystine; Thiocysteine; Dehydroalanine; L-Cystathionine; (S)-2-Aminobutanoate; L-Methionine S-oxide; 4-Phospho-L-aspartate; 5-Methylthio-D-ribose; N-Formylmethionine; 3-Phosphonooxypyruvate; S-Inosyl-L-homocysteine; S-Ribosyl-L-homocysteine; S-Methyl-5-thio-D-ribose 1-phosphate; S-Methyl-5-thio-D-ribulose 1-phosphate; Nicotianamine; Aminoacyl-L-methionine; S-Glutathionyl-L-cysteine; 3-Sulfinylpyruvate; 3-Sulfopyruvate; 3-Mercaptolactate; S-Sulfo-L-cysteine; Ethylene; 3-(Methylthio)propanoate; Sulfur dioxide; 1-Deoxy-D-xylulose 5-phosphate; HSO3-; (S)-3-Sulfolactate; (2R)-3-Sulfolactate; 1,2-Dihydroxy-5-(methylthio)pent-1-en-3-one; 2,3-Diketo-5-methylthiopentyl-1-phosphate; 2-Hydroxy-3-keto-5-methylthiopentenyl-1-phosphate; N-Acyl-L-homoserine lactone; 5'-S-Methyl-5'-thioinosine; gamma-L-Glutamyl-L-2-aminobutyrate; Ophthalmate; S-Methyl-1-thio-D-xylulose 5-phosphate

Modules complete in this genome:
* Cysteine biosynthesis, serine => cysteine (M00021)

Related pathways:
* Glycolysis / Gluconeogenesis; Alanine, aspartate and glutamate metabolism; Glycine, serine and threonine metabolism; Valine, leucine and isoleucine biosynthesis; Taurine and hypotaurine metabolism; Glutathione metabolism; Pyruvate metabolism; Propanoate metabolism; Pantothenate and CoA biosynthesis; Terpenoid backbone biosynthesis; Sulfur metabolism
